# Histidine metabolism - Streptomyces ambofaciens
KEGG pathway samb00340
Organism: Streptomyces ambofaciens (Prokaryotes > Bacteria > Actinomycetota > Streptomyces)
Derived from the reference map by orthology, which does not show that the pathway is active here.
Class: Metabolism > Amino acid metabolism

[Histidine biosynthesis, PRPP => histidine (module M00026, complete in this genome)]
Step 1: 5-Phospho-alpha-D-ribose 1-diphosphate <=> 1-(5-Phospho-D-ribosyl)-ATP. 1-(5-Phospho-D-ribosyl)-ATP + Diphosphate <=> ATP + 5-Phospho-alpha-D-ribose 1-diphosphate (R01071, EC 2.4.2.17). Catalysed by ATP phosphoribosyltransferase: hisG (SAM23877_1499).
Step 2: 1-(5-Phospho-D-ribosyl)-ATP => Phosphoribosyl-AMP. 1-(5-Phospho-D-ribosyl)-ATP + H2O <=> Phosphoribosyl-AMP + Diphosphate (R04035, EC 3.6.1.31). Catalysed by phosphoribosyl-ATP pyrophosphohydrolase: hisE (SAM23877_1500).
Step 3: Phosphoribosyl-AMP => 5-(5-Phospho-D-ribosylaminoformimino)-1-(5-phosphoribosyl)-imidazole-4-carboxamide. Phosphoribosyl-AMP + H2O <=> 5-(5-Phospho-D-ribosylaminoformimino)-1-(5-phosphoribosyl)-imidazole-4-carboxamide (R04037, EC 3.5.4.19). Catalysed by phosphoribosyl-AMP cyclohydrolase: hisI (SAM23877_2131).
Step 4: 5-(5-Phospho-D-ribosylaminoformimino)-1-(5-phosphoribosyl)-imidazole-4-carboxamide <=> N-(5'-Phospho-D-1'-ribulosylformimino)-5-amino-1-(5''-phospho-D-ribosyl)-4-imidazolecarboxamide (R04640, EC 5.3.1.16). Catalysed by phosphoribosyl isomerase A: priA (SAM23877_2136).
Step 5: N-(5'-Phospho-D-1'-ribulosylformimino)-5-amino-1-(5''-phospho-D-ribosyl)-4-imidazolecarboxamide => D-erythro-1-(Imidazol-4-yl)glycerol 3-phosphate. N-(5'-Phospho-D-1'-ribulosylformimino)-5-amino-1-(5''-phospho-D-ribosyl)-4-imidazolecarboxamide + L-Glutamine <=> D-erythro-1-(Imidazol-4-yl)glycerol 3-phosphate + 1-(5'-Phosphoribosyl)-5-amino-4-imidazolecarboxamide + L-Glutamate (R04558, EC 4.3.2.10). Catalysed by imidazole glycerol-phosphate synthase subunit HisF: hisF (SAM23877_2134); imidazole glycerol-phosphate synthase subunit HisH: hisH (SAM23877_2137).
Step 6: D-erythro-1-(Imidazol-4-yl)glycerol 3-phosphate => 3-(Imidazol-4-yl)-2-oxopropyl phosphate. D-erythro-1-(Imidazol-4-yl)glycerol 3-phosphate <=> 3-(Imidazol-4-yl)-2-oxopropyl phosphate + H2O (R03457, EC 4.2.1.19). Catalysed by imidazoleglycerol-phosphate dehydratase: hisB (SAM23877_2139).
Step 7: 3-(Imidazol-4-yl)-2-oxopropyl phosphate <=> L-Histidinol phosphate. L-Histidinol phosphate + 2-Oxoglutarate <=> 3-(Imidazol-4-yl)-2-oxopropyl phosphate + L-Glutamate (R03243, EC 2.6.1.9). Catalysed by histidinol-phosphate aminotransferase: SAM23877_1932, hisC (SAM23877_2140), pat (SAM23877_3721).
Step 8: L-Histidinol phosphate => L-Histidinol. L-Histidinol phosphate + H2O <=> L-Histidinol + Orthophosphate (R03013, EC 3.1.3.15). Catalysed by histidinol-phosphatase: hisN (SAM23877_4996).
Step 9: L-Histidinol => L-Histidinal. L-Histidinol + NAD+ <=> L-Histidinal + NADH + H+ (R03012, EC 1.1.1.23). Catalysed by histidinol dehydrogenase: hisD (SAM23877_2141).
Step 10: L-Histidinal => L-Histidine. L-Histidinal + H2O + NAD+ <=> L-Histidine + NADH + H+ (R01163, EC 1.1.1.23). Catalysed by histidinol dehydrogenase: hisD.

[Histidine degradation, histidine => N-formiminoglutamate => glutamate (module M00045, partly present)]
Step 1: L-Histidine => Urocanate. L-Histidine <=> Urocanate + Ammonia (R01168, EC 4.3.1.3). Catalysed by histidine ammonia-lyase: hutH (SAM23877_4753).
Step 2: Urocanate => 4-Imidazolone-5-propanoate. 4-Imidazolone-5-propanoate <=> Urocanate + H2O (R02914, EC 4.2.1.49). Catalysed by urocanate hydratase: hutU (SAM23877_3124).
Step 3: 4-Imidazolone-5-propanoate => N-Formimino-L-glutamate. 4-Imidazolone-5-propanoate + H2O <=> N-Formimino-L-glutamate (R02288, EC 3.5.2.7). Catalysed by imidazolonepropionase: hutI (SAM23877_3121).
Step 4: N-Formimino-L-glutamate => N-Formyl-L-glutamate. Reaction R02286. No gene is listed for this step.
Step 5: N-Formyl-L-glutamate => L-Glutamate. Reaction R00525. No gene is listed for this step.

[Ergothioneine biosynthesis, bacteria, histidine => ergothioneine (module M01062, partly present)]
Step 1: L-Glutamate + L-Cysteine => gamma-L-Glutamyl-L-cysteine. ATP + L-Glutamate + L-Cysteine <=> ADP + Orthophosphate + gamma-L-Glutamyl-L-cysteine (R00894, EC 6.3.2.2). Catalysed by glutamate---cysteine ligase: SAM23877_6630.
Step 2: New starting compound: L-Histidine => Hercynine. L-Histidine + 3 S-Adenosyl-L-methionine + H+ <=> Hercynine + 3 S-Adenosyl-L-homocysteine (R01169, EC 2.1.1.44). Catalysed by L-histidine Nalpha-methyltransferase: egtD (SAM23877_6627).
Step 3: gamma-L-Glutamyl-L-cysteine + Hercynine => gamma-L-Glutamyl-S-(hercyn-2-yl)-L-cysteine S-oxide. Hercynine + gamma-L-Glutamyl-L-cysteine + Oxygen <=> gamma-L-Glutamyl-S-(hercyn-2-yl)-L-cysteine S-oxide + H2O (R11013, EC 1.14.99.50). Catalysed by gamma-glutamyl hercynylcysteine S-oxide synthase: egtB (SAM23877_6629).
Step 4: gamma-L-Glutamyl-S-(hercyn-2-yl)-L-cysteine S-oxide => S-(Hercyn-2-yl)-L-cysteine S-oxide. gamma-L-Glutamyl-S-(hercyn-2-yl)-L-cysteine S-oxide + H2O <=> S-(Hercyn-2-yl)-L-cysteine S-oxide + L-Glutamate (R11021, EC 3.5.1.118). Catalysed by gamma-glutamyl hercynylcysteine S-oxide hydrolase: egtC (SAM23877_6628).
Step 5: S-(Hercyn-2-yl)-L-cysteine S-oxide => Ergothioneine. Reaction R11023. No gene is listed for this step.

[Further reactions]
- Imidazole-4-acetaldehyde => Imidazole-4-acetate. Imidazole-4-acetaldehyde + NAD+ + H2O <=> Imidazole-4-acetate + NADH + H+ (R04065, EC 1.2.1.3). Catalysed by aldehyde dehydrogenase (NAD+): yfmT (SAM23877_4144), SAM23877_0956, ald (SAM23877_1766), dhaS (SAM23877_4732).
- N-Methylhistamine => Methylimidazole acetaldehyde. N-Methylhistamine + H2O + Oxygen <=> Methylimidazole acetaldehyde + Ammonia + Hydrogen peroxide (R04674, EC 1.4.3.4). Catalysed by monoamine oxidase: SAM23877_6554.

[Modules complete in this genome]
- Histidine biosynthesis, PRPP => histidine (M00026)
